Vesicle trafficking > endocytic trafficking > ESCRT-mediated sorting
Carica papaya, MapMan bin assignment (PLAZA 5.0)

Identifier: 22.4.1
Parent bin: Vesicle trafficking > endocytic trafficking
Child terms with annotated genes: Vesicle trafficking > endocytic trafficking > ESCRT-mediated sorting > ESCRT-I complex (8); Vesicle trafficking > endocytic trafficking > ESCRT-mediated sorting > ESCRT-II complex (4); Vesicle trafficking > endocytic trafficking > ESCRT-mediated sorting > ESCRT-III complex (11); Vesicle trafficking > endocytic trafficking > ESCRT-mediated sorting > VPS4-VTA1 ESCRT-disassembly complex (2); Vesicle trafficking > endocytic trafficking > ESCRT-mediated sorting > ESCRT-regulatory factor (ISTL) (9)

Vesicle trafficking > endocytic trafficking > ESCRT-mediated sorting > ESCRT-I complex (8):
- Cpa.g.c32257.1
- Cpa.g.c32972.1
- Cpa.g.sc1414.1
- Cpa.g.sc150.30
- Cpa.g.sc27.113
- Cpa.g.sc33.161
- Cpa.g.sc5.126
- Cpa.g.sc73.6

Vesicle trafficking > endocytic trafficking > ESCRT-mediated sorting > ESCRT-II complex (4):
Cpa.g.c41130, Cpa.g.sc54.64, Cpa.g.sc54.66, Cpa.g.sc97.28

Vesicle trafficking > endocytic trafficking > ESCRT-mediated sorting > ESCRT-III complex (11):
Cpa.g.sc1.15, Cpa.g.sc131.21, Cpa.g.sc165.24, Cpa.g.sc229.3, Cpa.g.sc25.103, Cpa.g.sc26.295, Cpa.g.sc30.28, Cpa.g.sc37.8, Cpa.g.sc694.2, Cpa.g.sc832.3, Cpa.g.sc922.1

Vesicle trafficking > endocytic trafficking > ESCRT-mediated sorting > VPS4-VTA1 ESCRT-disassembly complex (2):
Cpa.g.sc284.2, Cpa.g.sc32.109

Vesicle trafficking > endocytic trafficking > ESCRT-mediated sorting > ESCRT-regulatory factor (ISTL) (9):
- Cpa.g.sc1.189
- Cpa.g.sc1.33
- Cpa.g.sc179.2
- Cpa.g.sc2175.1
- Cpa.g.sc41.15
- Cpa.g.sc6.332
- Cpa.g.sc66.122
- Cpa.g.sc700.5
- Cpa.g.sc810.3
